L-arginine degradation VI (arginase 2 pathway)

Organism: Saccharum spontaneum
Source: WildsugarcaneCyc enzyme list, placed on PMN pathways by enzyme name (computationally predicted pathway/genome database)

Reaction steps:
1. H2O + L-arginine => urea + L-ornithine (EC 3.5.3.1; ARGINASE-RXN)
   enzyme: arginase, encoded by SSPON.05G0015190-1A, SSPON.05G0015200-1A, SSPON.05G0015190-2B, SSPON.05G0015190-3C, SSPON.05G0015190-4D
2. L-ornithine + 2-oxoglutarate => L-glutamate + L-glutamate 5-semialdehyde (EC 2.6.1.13; ORNITHINE-GLU-AMINOTRANSFERASE-RXN)
   enzyme: ornithine aminotransferase, encoded by SSPON.01G0024190-1A, SSPON.01G0024190-1P, SSPON.01G0024190-3C, SSPON.01G0026110-1A, SSPON.01G0024190-4D, SSPON.01G0026110-2B, SSPON.07G0029530-1B
3. L-glutamate 5-semialdehyde <=> H+ + H2O + (S)-1-pyrroline-5-carboxylate (SPONTPRO-RXN; spontaneous)
4. (S)-1-pyrroline-5-carboxylate + NAD(P)H + 2 H+ => L-proline + NAD(P)+ (EC 1.5.1.2; PYRROLINECARBREDUCT-RXN)
   enzyme: pyrroline-5-carboxylate reductase, encoded by SSPON.03G0026720-1B, SSPON.03G0026720-1T, SSPON.03G0026720-2C, SSPON.07G0031090-1C, SSPON.03G0026720-3D

Genes (17): SSPON.05G0015190-1A, SSPON.05G0015200-1A, SSPON.05G0015190-2B, SSPON.05G0015190-3C, SSPON.05G0015190-4D, SSPON.01G0024190-1A, SSPON.01G0024190-1P, SSPON.01G0024190-3C, SSPON.01G0026110-1A, SSPON.01G0024190-4D, SSPON.01G0026110-2B, SSPON.07G0029530-1B, SSPON.03G0026720-1B, SSPON.03G0026720-1T, SSPON.03G0026720-2C, SSPON.07G0031090-1C, SSPON.03G0026720-3D

Identifier: ARG-PRO-PWY
Pathway class: L-arginine Degradation
Linked pathways: L-proline -> L-proline degradation
Evidence in the reference record: computational

Summary (from the reference record of this pathway):
In AraCyc: The existence of this pathway in Arabidopsis is supported by literature evidence. Arabidopsis enzymes were found for each step of this pathway, suggesting its existence in this organism. However the pathway as it is presented remains to be confirmed. The computational assignment of enzymes and genes to the pathway remains to be validated. In the meantime, more information on curated enzymes from other species can be obtained by clicking on the pathway unification link to MetaCyc (see below).
